Pathway: Toluene degradation - Saccharolobus solfataricus P2
KEGG pathway sso00623
Organism: Saccharolobus solfataricus P2 (Prokaryotes > Archaea > Thermoproteota > Saccharolobus)
Derived from the reference map by orthology, which does not show that the pathway is active here.
Class: Metabolism > Xenobiotics biodegradation and metabolism

Reactions:
  Toluene => Benzyl alcohol. Benzyl alcohol + 2 Oxidized ferredoxin + H2O <=> Toluene + Oxygen + 2 Reduced ferredoxin + 2 H+ (R02550, EC 1.14.13.-). Catalysed by toluene monooxygenase system protein A: tmoA (SSO1227), tmoA (SSO1228); toluene monooxygenase system ferredoxin subunit: tmoC (SSO1230); toluene monooxygenase system protein D: tmoD (SSO1231); toluene monooxygenase system protein E: tmoE (SSO1233).
  Toluene => 3-Cresol. Toluene + Oxygen + NADPH + H+ <=> 3-Cresol + NADP+ + H2O (R03562, EC 1.14.13.-). Catalysed by toluene monooxygenase system protein A: tmoA; toluene monooxygenase system ferredoxin subunit: tmoC; toluene monooxygenase system protein D: tmoD; toluene monooxygenase system protein E: tmoE.
  Toluene => 4-Cresol. Toluene + NADH + H+ + Oxygen <=> 4-Cresol + NAD+ + H2O (R05666, EC 1.14.13.236). Catalysed by toluene monooxygenase system protein A: tmoA; toluene monooxygenase system ferredoxin subunit: tmoC; toluene monooxygenase system protein D: tmoD; toluene monooxygenase system protein E: tmoE.
  3-Chloro-2-methyldienelactone => 3-Chloro-2-methylmaleylacetate. 3-Chloro-2-methyldienelactone + H2O <=> 3-Chloro-2-methylmaleylacetate (R09220, EC 3.1.1.45). Catalysed by carboxymethylenebutenolidase: clcD (SSO2087).
  2-Chloro-5-methyl-cis-dienelactone => 2-Chloro-5-methylmaleylacetate. 2-Chloro-5-methyl-cis-dienelactone + H2O <=> 2-Chloro-5-methylmaleylacetate (R09222, EC 3.1.1.45). Catalysed by carboxymethylenebutenolidase: clcD.
  2-Chloro-5-methylmaleylacetate => 5-Methylmaleylacetate. 2-Chloro-5-methylmaleylacetate + NADH + H+ <=> 5-Methylmaleylacetate + NAD+ + Hydrochloric acid (R09223, EC 1.3.1.32). Catalysed by maleylacetate reductase: clcE (SSO2490).
  5-Methylmaleylacetate => 2-Methyl-3-oxoadipate. 5-Methylmaleylacetate + NADH + H+ <=> 2-Methyl-3-oxoadipate + NAD+ (R09224, EC 1.3.1.32). Catalysed by maleylacetate reductase: clcE.

Compounds on the reference map, across all species:
Succinyl-CoA; 4-Hydroxybenzoate; Benzoate; 3,4-Dihydroxybenzoate; Benzaldehyde; Benzoyl-CoA; Benzyl alcohol; 3-Hydroxybenzoate; 4-Hydroxybenzaldehyde; Toluene; 3-Cresol; 4-Cresol; o-Cresol; 4-Sulfobenzoate; 2,3-Dihydroxytoluene; 3-Hydroxybenzaldehyde; 3-Hydroxybenzyl alcohol; 3-Methyl-cis,cis-hexadienedioate; 3-Methylmuconolactone; 4-Methylmuconolactone; Toluene-cis-dihydrodiol; Toluene-4-sulfonate; 4-Sulfobenzyl alcohol; 4-Sulfobenzaldehyde; 4-Methylcatechol; Benzylsuccinate; Benzylsuccinyl-CoA; E-Phenylitaconyl-CoA; (2S)-[(R)-Hydroxy(phenyl)methyl]succinyl-CoA; (S)-2-Benzoylsuccinyl-CoA; 2,4-Dimethylphenol; 2,4-Dichlorotoluene; 4,6-Dichloro-3-methyl-cis-1,2-dihydroxycyclohexa-3,5-diene; 4,6-Dichloro-3-methylcatechol; 3,5-Dichloro-2-methylmuconate; 2-Chloro-5-methyl-cis-dienelactone; 2-Chloro-5-methylmaleylacetate; 5-Methylmaleylacetate; 2-Methyl-3-oxoadipate; 3,5-Dichloro-2-methylmuconolactone; 3-Chloro-2-methyldienelactone; 3-Chloro-2-methylmaleylacetate; 4-Methyl-3-oxoadipate-enol-lactone; 4-Methyl-3-oxoadipate; 4-Hydroxy-3-methylbenzaldehyde; 4-Hydroxy-3-methylbenzoate; 4-Hydroxyisophthalate

Related pathways:
  Benzoate degradation
